MapMan bin: RNA processing > messenger ribonucleoparticle (mRNP) export > mRNP remodeling > ATP-dependent helicase (DBP5/LOS4)
Species: Brassica rapa
Database: MapMan bin assignment (PLAZA 5.0)
Identifier: 16.10.3.1
Parent bin: RNA processing > messenger ribonucleoparticle (mRNP) export > mRNP remodeling

Genes assigned to this bin (2):
- BraA04t16332Z
- BraA07t29825Z
